homogalacturonan biosynthesis

Organism: Capsicum annuum
Source: CannuumCyc enzyme list, placed on PMN pathways by enzyme name (computationally predicted pathway/genome database)

Identifier: PWY-1061
Synonyms: pectin biosynthesis
Pathway class: Primary Cell Wall; Polysaccharide Biosynthesis
Linked pathways: UDP-α-D-galacturonate -> UDP-α-D-galacturonate biosynthesis II (from D-galacturonate) -> UDP-α-D-galacturonate biosynthesis I (from UDP-D-glucuronate)
Evidence in the reference record: experimental
References: PMID 11554482, 11553763, 10482684, 10805450, 15563616

Summary (from the reference record of this pathway):
Homogalacturonan (HGA) is a linear chain of 1,4-linked a-D-galacturonic acid residues in which some of the carboxyl groups are methyl esterified. HGA accounts for up to 60% of the pectin found in primary cell walls of all plants. To synthesize HGA, UDP-galacturonate is formed from UDP-glucuronate in the cytosol. UDP- galacturonate is then transported into the Golgi by a proposed UDP- galacturonate:UMP antiporter. The galacturonate residue is transferred onto a growing HGA chain. Some of the newly added galacturonate residues are methyl esterifed at the C-6 carboxyl group. Vesicles containing the newly synthesized HGA are targeted to and fuse with the plasmamembrane thereby releasing the HGA into the exocellular space for subsequent incorporation into the wall.

Steps:
1. a homogalacturonan + UDP-α-D-galacturonate => a homogalacturonan + UDP (EC 2.4.1.43; 2.4.1.43-RXN)
   enzyme: UDP-D-galacturonate:1,4-a-poly-D-galacturonate 4-a-D-galacturonosyltransferase, encoded by CA10g00120, CA10g06380, CA10g10470, CA11g01540, CA11g06410, CA03g04240, CA09g18390, CA07g15250, CA06g26600, CA01g10450, CA00g45350, CA08g12430, CA01g23650, CA00g74590, CA00g81230, CA02g07960, CA02g08360, CA02g08380, CA02g26310, CA02g26750, CA02g27670, CA02g29100, CA03g07980, CA03g09330, CA04g09820, CA04g12980, CA04g19930, CA05g01360, CA05g08360, CA05g15080, CA07g18850
2. S-adenosyl-L-methionine + a homogalacturonan => methyl-esterified homogalacturonan + S-adenosyl-L-homocysteine + H+ (EC 2.1.1; RXN-2081)
   no enzyme is linked to this step in the database

Genes (31): CA10g00120, CA10g06380, CA10g10470, CA11g01540, CA11g06410, CA03g04240, CA09g18390, CA07g15250, CA06g26600, CA01g10450, CA00g45350, CA08g12430, CA01g23650, CA00g74590, CA00g81230, CA02g07960, CA02g08360, CA02g08380, CA02g26310, CA02g26750, CA02g27670, CA02g29100, CA03g07980, CA03g09330, CA04g09820, CA04g12980, CA04g19930, CA05g01360, CA05g08360, CA05g15080, CA07g18850
